Isopentenyl diphosphate biosynthesis via DXP pathway in Micromonospora wenchangensis

Class: Isoprenoid biosynthesis. Proteins placed by automatic annotation (unreviewed entries).

Sub-pathway: isopentenyl diphosphate from 1-deoxy-D-xylulose 5-phosphate
Step 1 of 6: 1-deoxy-D-xylulose-5-phosphate reductoisomerase (EC 1.1.1.267). Genes: dxr (B5D80_20540, A0A246RIM4)
  2-C-methyl-D-erythritol 4-phosphate + NADP(+) = 1-deoxy-D-xylulose 5-phosphate + NADPH + H(+) [RHEA:13717]
Step 2 of 6: 2-C-methyl-D-erythritol 4-phosphate cytidylyltransferase (EC 2.7.7.60). Genes: ispD (B5D80_19960, A0A246RIU0), ispD (B5D80_08630, A0A246RRU8)
  2-C-methyl-D-erythritol 4-phosphate + CTP + H(+) = 4-CDP-2-C-methyl-D-erythritol + diphosphate [RHEA:13429]
Step 3 of 6: 4-(cytidine 5'-diphospho)-2-C-methyl-D-erythritol kinase (EC 2.7.1.148). Genes: ispE (B5D80_30560, A0A246RCI3)
  4-CDP-2-C-methyl-D-erythritol + ATP = 4-CDP-2-C-methyl-D-erythritol 2-phosphate + ADP + H(+) [RHEA:18437]
Step 4 of 6: 2-C-methyl-D-erythritol 2,4-cyclodiphosphate synthase (EC 4.6.1.12). Genes: ispF (B5D80_08625, A0A246RQ47)
  4-CDP-2-C-methyl-D-erythritol 2-phosphate = 2-C-methyl-D-erythritol 2,4-cyclic diphosphate + CMP [RHEA:23864]
Step 5 of 6: (E)-4-hydroxy-3-methylbut-2-enyl-diphosphate synthase (flavodoxin) (EC 1.17.7.3). Genes: ispG (B5D80_20550, A0A246RIE8)
  (2E)-4-hydroxy-3-methylbut-2-enyl diphosphate + oxidized [flavodoxin] + H2O + 2 H(+) = 2-C-methyl-D-erythritol 2,4-cyclic diphosphate + reduced [flavodoxin] [RHEA:43604]
Step 6 of 6: 4-hydroxy-3-methylbut-2-enyl diphosphate reductase (EC 1.17.7.4). Genes: ispH (B5D80_06460, A0A246RQW6)
  dimethylallyl diphosphate + 2 oxidized [2Fe-2S]-[ferredoxin] + H2O = (2E)-4-hydroxy-3-methylbut-2-enyl diphosphate + 2 reduced [2Fe-2S]-[ferredoxin] + 2 H(+) [RHEA:24825]
  isopentenyl diphosphate + 2 oxidized [2Fe-2S]-[ferredoxin] + H2O = (2E)-4-hydroxy-3-methylbut-2-enyl diphosphate + 2 reduced [2Fe-2S]-[ferredoxin] + 2 H(+) [RHEA:24488]
